Reactions with no subsystem in unclassified Lachnoclostridium (metagenomic species pangenome msp_0402) (part 1 of 3)
Subsystem of Gut microbiome atlas model msp_0402, a genome-scale metabolic model of unclassified Lachnoclostridium (metagenomic species pangenome msp_0402). It holds 445 reactions.

1. 4-(4-Deoxy-beta-D-gluc-4-enuronosyl)-D-galacturonate lyase (rxn00047), EC 4.2.2.6
   4-(4-Deoxy-beta-D-gluc-4-enuronosyl)-D-galacturonate → 2 5-Dehydro-4-deoxy-D-glucuronate  (cytosol)

2. NADH:hydrogen-peroxide oxidoreductase (rxn00066), EC 1.11.1.1
   NADH + H2O2 + H+ → 2 H2O + NAD  (cytosol)

3. Triphosphate phosphohydrolase (rxn00106), EC 3.6.1.25, 3.6.1.1
   Phosphate + PPi → H2O + Triphosphate  (cytosol)

4. ATP:polyphosphate phosphotransferase (rxn00104), EC 2.7.4.1
   ADP + H+ + Triphosphate → ATP + PPi  (cytosol)

5. adenylate kinase (Inorganic triphosphate) (rxn10052), EC 2.7.4.3
   AMP + H+ + Triphosphate ⇌ ADP + PPi  (cytosol)

6. Adenosine 3',5'-bisphosphate 3'(2')-phosphohydrolase (rxn00137), EC 3.1.3.7
   H2O + Adenosine 3-5-bisphosphate → Phosphate + AMP + H+  (cytosol)

7. S-Adenosyl-L-homocysteine aminohydrolase (rxn00142), EC 3.5.4.28
   NH3 + S-Inosyl-L-homocysteine → H2O + S-Adenosyl-homocysteine + H+  (cytosol)

8. S-Adenosyl-L-methionine:uroporphyrin-III C-methyltransferase (rxn02776), EC 2.1.1.107
   2 S-Adenosyl-L-methionine + 2 H+ + Uroporphyrin III ⇌ 2 S-Adenosyl-homocysteine + Sirohydrochlorin  (cytosol)

9. S-adenosyl-L-methionine:cobalt-factor-II C20-methyltransferase (rxn04046), EC 2.1.1.151
   S-Adenosyl-L-methionine + Cobalt-precorrin 2 ⇌ S-Adenosyl-homocysteine + H+ + Cobalt-precorrin 3  (cytosol)

10. uroporphyrinogen methyltransferase (rxn09557), EC 2.1.1.107
   2 S-Adenosyl-L-methionine + UroporphyrinogenIII ⇌ 2 S-Adenosyl-homocysteine + 4 H+ + Sirohydrochlorin  (cytosol)

11. sirohydrochlorin ferrochelatase (rxn12221)
   Fe2+ + Sirohydrochlorin ⇌ 2 H+ + Siroheme  (cytosol)

12. Biomass_Bacteria
   54.613 H2O + 59.98 ATP + 0.001787 NAD + 4.5e-05 NADH + 0.000335 NADPH + 0.000112 NADP + 0.000168 CoA + 0.01128 NH3 + 0.000223 FAD + 0.000223 Pyridoxal phosphate + 0.000223 S-Adenosyl-L-methionine + 0.000279 Acetyl-CoA + 0.2557 L-Glutamate + 0.000223 Heme + 0.003008 Mn2+ + 0.5953 Glycine + 0.003008 Zn2+ + 0.4991 L-Alanine + 0.2091 GTP + 0.3334 L-Lysine + 0.2342 L-Aspartate + 0.000223 GSH + 0.00376 Sulfate + 0.2874 L-Arginine + 0.1298 CTP + 0.2557 L-Glutamine + 0.2097 L-Serine + 0.000223 TPP + 0.003008 Cu2+ + 0.1493 L-Methionine + 0.1401 UTP + 0.004512 Ca2+ + 0.05523 L-Tryptophan + 0.18 L-Phenylalanine + 0.134 L-Tyrosine + 3.1e-05 Malonyl-CoA + 9.8e-05 Succinyl-CoA + 0.08899 L-Cysteine + 0.000223 Tetrahydrofolate + 0.004512 Cl- + 0.4378 L-Leucine + 0.02481 dATP + 0.03327 Putrescine + 0.0921 L-Histidine + 0.000223 5-10-Methylenetetrahydrofolate + 0.2148 L-Proline + 0.2342 L-Asparagine + 0.003008 Co2+ + 0.4119 L-Valine + 0.2465 L-Threonine + 0.000223 10-Formyltetrahydrofolate + 0.000223 Chorismate + 0.000223 Riboflavin + 0.02561 dGTP + 0.007519 Mg + 0.006744 Spermidine + 0.2823 L-Isoleucine + 0.000223 5-Methyltetrahydrofolate + 0.02561 dCTP + 0.02481 TTP + 0.000223 Siroheme + 5.5e-05 Bactoprenyl diphosphate + 0.006767 Fe2+ + 0.006767 fe3 + 0.001345 two linked disacharide tripeptide murein units (uncrosslinked, middle of chain) + 0.000605 two disacharide linked murein units, tripeptide crosslinked tetrapeptide (A2pm->D-ala) (middle of chain) + 0.005381 two linked disacharide tetrapeptide murein units (uncrosslinked, middle of chain) + 0.005448 two disacharide linked murein units, tetrapeptide corsslinked tetrapeptide (A2pm->D-ala) (middle of chain) + 0.000673 three disacharide linked murein units (tetrapeptide crosslinked tetrapeptide (A2pm->D-ala) & tetrapeptide corsslinked tetrapeptide (A2pm->D-ala)) (middle of chain) → 59.81 ADP + 58.8062 Phosphate + 0.7498 PPi + 59.81 H+ + Biomass  (cytosol)

13. Acetamide amidohydrolase (rxn00231), EC 3.5.1.4
   H2O + Acetamide → NH3 + Acetate  (cytosol)

14. ATP:D-fructose 6-phosphotransferase (rxn00547), EC 2.7.1.1, 2.7.1.4
   ATP + D-Fructose → ADP + D-fructose-6-phosphate  (cytosol)

15. Pyrophosphate:D-fructose-6-phosphate 1-phosphotransferase (rxn00551), EC 2.7.1.90
   PPi + D-fructose-6-phosphate → Phosphate + H+ + D-fructose-1,6-bisphosphate  (cytosol)

16. CTP:D-fructose-6-phosphate 1-phosphotransferase (rxn00554), EC 2.7.1.11
   CTP + D-fructose-6-phosphate → CDP + D-fructose-1,6-bisphosphate  (cytosol)

17. CTP:pyruvate O2-phosphotransferase (rxn00411), EC 2.7.1.40
   Phosphoenolpyruvate + CDP → Pyruvate + CTP  (cytosol)

18. Cystathionine L-homocysteine-lyase (deaminating) (rxn00950), EC 4.4.1.8
   H2O + Cystathionine ⇌ NH3 + Pyruvate + Homocysteine  (cytosol)

19. 2-Acetolactate pyruvate-lyase (carboxylating) (rxn02185), EC 2.2.1.6
   TPP + ALCTT ⇌ Pyruvate + 2-Hydroxyethyl-ThPP  (cytosol)

20. (2S)-2-{[1-(R)-carboxyethyl]amino}pentanoate dehydrogenase (NAD+, (rxn02650), EC 1.5.1.28
   NADH + Pyruvate + H+ + L-Norvaline → H2O + NAD + (2S)-2-{[1-(R)-Carboxyethyl]amino}pentanoate  (cytosol)

21. rxn05938, EC 1.2.7.1
   CoA + Pyruvate + Oxidizedferredoxin → CO2 + Acetyl-CoA + H+ + Reducedferredoxin  (cytosol)

22. Acetyl-CoA:maltose O-acetyltransferase (rxn01133), EC 2.3.1.79
   Acetyl-CoA + Maltose → CoA + Acetyl-maltose  (cytosol)

23. dTDP-4-acetamido-4,6-dideoxy-D-glucose:2-oxoglutarate (rxn01998), EC 2.6.1.33
   CoA + 2-Oxoglutarate + H+ + dTDP-4-acetamido-4,6-dideoxy-D-glucose ⇌ Acetyl-CoA + L-Glutamate + dTDP-4-oxo-6-deoxy-D-glucose  (cytosol)

24. Acetyl-CoA:chloramphenicol O3-acetyltransferase (rxn02199), EC 2.3.1.28
   Acetyl-CoA + Chloramphenicol → CoA + Chloramphenicol 3-acetate  (cytosol)

25. Acyl-CoA:beta-D-galactoside 6-acetyltransferase (rxn06190), EC 2.3.1.18
   Acetyl-CoA + beta-D-Galactoside → CoA + 6-Acetyl-beta-D-galactoside  (cytosol)

26. Acetyl-CoA:carbon-dioxide ligase (ADP-forming) (rxn06673), EC 6.4.1.2
   Acetyl-CoA + Carboxybiotin-carboxyl-carrier protein → Malonyl-CoA + Holo-[carboxylase]  (cytosol)

27. biotin-carboxyl-carrier-protein:carbon-dioxide ligase (ADP-forming) (rxn06672), EC 6.3.4.14
   ATP + H2CO3 + Holo-[carboxylase] ⇌ ADP + Phosphate + H+ + Carboxybiotin-carboxyl-carrier protein  (cytosol)

28. D-glucose O-acetyltransferase (rxn08607), EC 2.3.1.79
   Acetyl-CoA + D-Glucose → CoA + 6-Acetyl-D-glucose  (cytosol)

29. Spermidine acetyltransferase (N8) (rxn09265), EC 2.3.1.57
   Acetyl-CoA + Spermidine → CoA + H+ + N8-Acetylspermidine  (cytosol)

30. Spermidine acetyltransferase (spermine) (rxn09949), EC 2.3.1.57
   2 Acetyl-CoA + Spermine → 2 CoA + 2 H+ + N1,N12-Diacetylspermine  (cytosol)

31. acetyl-CoA:phosphinothricin N-acetyltransferase (rxn14279), EC 2.3.1.183
   Acetyl-CoA + Phosphinothricin ⇌ CoA + N-Acetylphinothricin  (cytosol)

32. 10-Formyltetrahydrofolate:L-glutamate ligase (ADP-forming) (rxn01210), EC 6.3.2.12, 6.3.2.17
   ATP + L-Glutamate + 10-Formyltetrahydrofolate → ADP + Phosphate + H+ + 10-Formyl-THF-L-glutamate  (cytosol)

33. 10-Formyltetrahydrofolyl L-glutamate:L-glutamate gamma-ligase (rxn06882), EC 6.3.2.17
   ATP + L-Glutamate + 10-Formyl-THF-L-glutamate → ADP + Phosphate + H+ + 10-Formyl-THF-polyglutamate  (cytosol)

34. 4-Hydroxy-L-glutamate:2-oxoglutarate aminotransferase (rxn02339), EC 2.6.1.23, 2.6.1.1
   2-Oxoglutarate + 4-Hydroxy-L-glutamate ⇌ L-Glutamate + 4-Hydroxy-2-oxoglutarate  (cytosol)

35. L-Glutamate:ferredoxin oxidoreductase (transaminating) (rxn05760), EC 1.4.7.1
   2 L-Glutamate + Oxidizedferredoxin ⇌ 2-Oxoglutarate + L-Glutamine + 2 H+ + Reducedferredoxin  (cytosol)

36. Oxalosuccinate:NADP+ oxidoreductase (decarboxylating) (rxn05794), EC 1.1.1.42
   NADPH + CO2 + 2-Oxoglutarate → NADP + 2 H+ + Oxalosuccinate  (cytosol)

37. 2-oxoglutarate synthase (rev) (rxn05939), EC 1.2.7.3
   CO2 + H+ + Succinyl-CoA + Reducedferredoxin ⇌ CoA + 2-Oxoglutarate + Oxidizedferredoxin  (cytosol)

38. rxn11732, EC 1.1.1.95
   NADH + 2-Oxoglutarate + H+ → NAD + 2-Hydroxyglutarate  (cytosol)

39. Reduced ferredoxin:H+ oxidoreductase (rxn05759), EC 1.12.7.2
   2 Oxidizedferredoxin + H2 → 2 H+ + 2 Reducedferredoxin  (cytosol)

40. Ferredoxin:NADP+ oxidoreductase (rxn05937), EC 1.18.1.2
   NADP + H+ + Reducedferredoxin ⇌ NADPH + Oxidizedferredoxin  (cytosol)

41. 2-oxobutanoate:ferredoxin 2-oxidoreductase (CoA-propionylating) (rxn05940), EC 1.2.7.1, 1.2.7.2
   CoA + 2-Oxobutyrate + Oxidizedferredoxin ⇌ CO2 + H+ + Propionyl-CoA + Reducedferredoxin  (cytosol)

42. 3-(indol-3-yl)pyruvate:ferredoxin oxidoreductase (rxn07193), EC 1.2.7.8
   CO2 + H+ + S-2-(Indol-3-yl)acetyl-CoA + Reducedferredoxin → CoA + Indolepyruvate + Oxidizedferredoxin  (cytosol)

43. rxn04286
   dTDP-4-oxo-6-deoxy-D-glucose ⇌ dTDP-3-oxo-6-deoxy-D-glucose  (cytosol)

44. Phosphoenolpyruvate:protein-L-histidine N-pros-phosphotransferase (rxn06200), EC 2.7.3.9
   Pyruvate + H+ + Protein N-pros-phosphohistidine → Phosphoenolpyruvate + Protein histidine  (cytosol)

45. UTP:pyruvate O2-phosphotransferase (rxn00460), EC 2.7.1.40
   UDP + Phosphoenolpyruvate → Pyruvate + UTP  (cytosol)

46. PDH2 (rxn10951), EC 1.2.7.1
   CoA + Pyruvate + FMN + H+ → CO2 + Acetyl-CoA + FMNH2  (cytosol)

47. TMDSf (rxn11007), EC 2.1.1.45
   5-10-Methylenetetrahydrofolate + dUMP + FMNH2 ⇌ FMN + Tetrahydrofolate + dTMP  (cytosol)

48. 5,6,7,8-Tetrahydrofolate:NAD+ oxidoreductase (rxn00685), EC 1.5.1.3
   NAD + Tetrahydrofolate → NADH + 3 H+ + Folate  (cytosol)

49. 5,6,7,8-Tetrahydrofolate:NADP+ oxidoreductase (rxn00687), EC 1.5.1.3
   NADP + Tetrahydrofolate → NADPH + 3 H+ + Folate  (cytosol)

50. rxn90004, EC 2.7.1.40
   Pyruvate + dCTP ⇌ Phosphoenolpyruvate + dCDP  (cytosol)

51. ITP:pyruvate O2-phosphotransferase (rxn00517), EC 2.7.1.40
   Phosphoenolpyruvate + IDP → Pyruvate + ITP  (cytosol)

52. rxn90005, EC 2.7.1.40
   Pyruvate + TTP ⇌ Phosphoenolpyruvate + dTDP  (cytosol)

53. ITP:D-fructose-6-phosphate 1-phosphotransferase (rxn00557), EC 2.7.1.11
   ITP + D-fructose-6-phosphate → IDP + D-fructose-1,6-bisphosphate  (cytosol)

54. adentylate kinase (ITP) (rxn08067), EC 2.7.4.3
   AMP + ITP ⇌ ADP + IDP  (cytosol)

55. ITP:Sedoheptulose 7-phosphate 1-phosphotransferase (rxn01348), EC 2.7.1.11
   ITP + Sedoheptulose7-phosphate → IDP + Sedoheptulose 1,7-bisphosphate  (cytosol)

56. UTP:D-fructose-6-phosphate 1-phosphotransferase (rxn00556), EC 2.7.1.11
   UTP + D-fructose-6-phosphate → UDP + D-fructose-1,6-bisphosphate  (cytosol)

57. UTP:Sedoheptulose 7-phosphate 1-phosphotransferase (rxn01347), EC 2.7.1.11
   UTP + Sedoheptulose7-phosphate → UDP + Sedoheptulose 1,7-bisphosphate  (cytosol)

58. (S)-2-Aceto-2-hydroxybutanoate pyruvate-lyase (carboxylating) (rxn03194), EC 2.2.1.6
   2-Oxobutyrate + 2-Hydroxyethyl-ThPP → TPP + 2-Aceto-2-hydroxybutanoate  (cytosol)

59. D-xylulose-5-phosphate:thiamin diphosphate (rxn04676), EC 2.2.1.1, 2.2.1.3
   TPP + D-Xylulose5-phosphate ⇌ Glyceraldehyde3-phosphate + 2-(1,2-Dihydroxyethyl)-TPP  (cytosol)

60. alpha,beta-Dihydroxyethyl-TPP:formaldehyde glycolaldehydetransferase (rxn04677), EC 2.2.1.3
   Formaldehyde + 2-(1,2-Dihydroxyethyl)-TPP → TPP + Glycerone  (cytosol)

61. D-Sedoheptulose-7-phosphate:thiamin diphosphate (rxn04678), EC 2.2.1.1
   TPP + Sedoheptulose7-phosphate ⇌ ribose-5-phosphate + 2-(1,2-Dihydroxyethyl)-TPP  (cytosol)

62. CTP:Sedoheptulose 7-phosphate 1-phosphotransferase (rxn01346), EC 2.7.1.11
   CTP + Sedoheptulose7-phosphate → CDP + Sedoheptulose 1,7-bisphosphate  (cytosol)

63. CTP:N-acylneuraminate cytidylyltransferase (rxn01892), EC 2.7.7.43
   CTP + N-Acylneuraminate → PPi + CMP-N-acylneuraminate  (cytosol)

64. CDP-diacylglycerol synthetase (n-C12:0) (rxn08306), EC 2.7.7.41
   CTP + 1,2-didodecanoyl-sn-glycerol 3-phosphate ⇌ PPi + CDP-1,2-didodecanoylglycerol  (cytosol)

65. Phosphatidylglycerol synthase (n-C12:0) (rxn09108), EC 2.7.8.5
   Glycerol-3-phosphate + CDP-1,2-didodecanoylglycerol ⇌ CMP + Phosphatidylglycerophosphate didodecanoyl  (cytosol)

66. CDP-diacylglycerol synthetase (n-C14:0) (rxn08307), EC 2.7.7.41
   CTP + 1,2-ditetradecanoyl-sn-glycerol 3-phosphate ⇌ PPi + CDP-1,2-ditetradecanoylglycerol  (cytosol)

67. Phosphatidylglycerol synthase (n-C14:0) (rxn09109), EC 2.7.8.5
   Glycerol-3-phosphate + CDP-1,2-ditetradecanoylglycerol ⇌ CMP + Phosphatidylglycerophosphate ditetradecanoyl  (cytosol)

68. CDP-diacylglycerol synthetase (n-C14:1) (rxn08308), EC 2.7.7.41
   CTP + 1,2-ditetradec-7-enoyl-sn-glycerol 3-phosphate ⇌ PPi + CDP-1,2-ditetradec-7-enoylglycerol  (cytosol)

69. Phosphatidylglycerol synthase (n-C14:1) (rxn09110), EC 2.7.8.5
   Glycerol-3-phosphate + CDP-1,2-ditetradec-7-enoylglycerol ⇌ CMP + Phosphatidylglycerophosphate ditetradec-7-enoyl  (cytosol)

70. CDP-diacylglycerol synthetase (n-C16:0) (rxn08309), EC 2.7.7.41
   CTP + 1,2-dihexadecanoyl-sn-glycerol 3-phosphate ⇌ PPi + CDP-1,2-dihexadecanoylglycerol  (cytosol)

71. Phosphatidylglycerol synthase (n-C16:0) (rxn09111), EC 2.7.8.5
   Glycerol-3-phosphate + CDP-1,2-dihexadecanoylglycerol → CMP + Phosphatidylglycerophosphate dihexadecanoyl  (cytosol)

72. CDP-diacylglycerol synthetase (n-C16:1) (rxn08310), EC 2.7.7.41
   CTP + 1,2-dihexadec-9-enoyl-sn-glycerol 3-phosphate ⇌ PPi + CDP-1,2-dihexadec-9-enoylglycerol  (cytosol)

73. Phosphatidylglycerol synthase (n-C16:1) (rxn09112), EC 2.7.8.5
   Glycerol-3-phosphate + CDP-1,2-dihexadec-9-enoylglycerol ⇌ CMP + Phosphatidylglycerophosphate dihexadec-9-enoyl  (cytosol)

74. CDP-diacylglycerol synthetase (n-C18:0) (rxn08311), EC 2.7.7.41
   CTP + 1,2-dioctadecanoyl-sn-glycerol 3-phosphate ⇌ PPi + CDP-1,2-dioctadecanoylglycerol  (cytosol)

75. Phosphatidylglycerol synthase (n-C18:0) (rxn09113), EC 2.7.8.5
   Glycerol-3-phosphate + CDP-1,2-dioctadecanoylglycerol ⇌ CMP + Phosphatidylglycerophosphate dioctadecanoyl  (cytosol)

76. CDP-diacylglycerol synthetase (n-C18:1) (rxn08312), EC 2.7.7.41
   CTP + 1,2-dioctadec-11-enoyl-sn-glycerol 3-phosphate ⇌ PPi + CDP-1,2-dioctadec-11-enoylglycerol  (cytosol)

77. Phosphatidylglycerol synthase (n-C18:1) (rxn09114), EC 2.7.8.5
   Glycerol-3-phosphate + CDP-1,2-dioctadec-11-enoylglycerol ⇌ CMP + Phosphatidylglycerophosphate dioctadec-11-enoyl  (cytosol)

78. ribonucleoside-triphosphate reductase (CTP) (flavodoxin) (rxn09237)
   CTP + flavodoxin (reduced) ⇌ H2O + dCTP + flavodoxin (oxidized)  (cytosol)

79. flavodoxin reductase (NADPH) (rxn08519), EC 1.18.1.2
   NADPH + H+ + flavodoxin (oxidized) ⇌ NADP + flavodoxin (reduced)  (cytosol)

80. ribonucleoside-triphosphate reductase (ATP) (flavodoxin) (rxn09235)
   ATP + flavodoxin (reduced) ⇌ H2O + dATP + flavodoxin (oxidized)  (cytosol)

81. rxn90003, EC 2.7.2.3
   H+ + dATP + 3-Phosphoglycerate ⇌ dADP + 1,3-Bisphospho-D-glycerate  (cytosol)

82. 3-Phospho-D-glyceroyl phosphate phosphohydrolase (rxn01103), EC 3.6.1.7
   H2O + 1,3-Bisphospho-D-glycerate → Phosphate + 2 H+ + 3-Phosphoglycerate  (cytosol)

83. rxn90002, EC 2.7.2.3
   H+ + 3-Phosphoglycerate + dGTP ⇌ 1,3-Bisphospho-D-glycerate + dGDP  (cytosol)

84. mevalonate kinase (ctp) (rxn09616), EC 2.7.1.36
   CTP + Mevalonic acid → CDP + 5-phosphomevalonate  (cytosol)

85. phosphopantothenate-cysteine ligase (rxn10003), EC 6.3.2.5
   CTP + L-Cysteine + 4-phosphopantothenate → Phosphate + H+ + CDP + (R)-4'-Phosphopantothenoyl-L-cysteine  (cytosol)

86. isoheptadecanoyl-phosphatidate cytidylyltransferase (rxn10220), EC 2.7.7.41
   CTP + 1,2-diisoheptadecanoyl-sn-glycerol 3-phosphate ⇌ PPi + CDP-1,2-diisoheptadecanoylglycerol  (cytosol)

87. isoheptadecanoyl-CDPdiacylglycerol:sn-glycerol-3-phosphate 3-phosphatidyltransferase (rxn10259), EC 2.7.8.5
   Glycerol-3-phosphate + CDP-1,2-diisoheptadecanoylglycerol → CMP + Diisoheptadecanoylphosphatidylglycerophosphate  (cytosol)

88. anteisoheptadecanoyl-phosphatidate cytidylyltransferase (rxn10221), EC 2.7.7.41
   CTP + 1,2-dianteisoheptadecanoyl-sn-glycerol 3-phosphate ⇌ PPi + CDP-1,2-dianteisoheptadecanoylglycerol  (cytosol)

89. anteisoheptadecanoyl-CDPdiacylglycerol:sn-glycerol-3-phosphate 3-phosphatidyltransferase (rxn10260), EC 2.7.8.5
   Glycerol-3-phosphate + CDP-1,2-dianteisoheptadecanoylglycerol → CMP + Dianteisoheptadecanoylphosphatidylglycerophosphate  (cytosol)

90. isotetradecanoyl-phosphatidate cytidylyltransferase (rxn10222), EC 2.7.7.41
   CTP + 1,2-diisotetradecanoyl-sn-glycerol 3-phosphate ⇌ PPi + CDP-1,2-diisotetradecanoylglycerol  (cytosol)

91. isotetradecanoyl-CDPdiacylglycerol:sn-glycerol-3-phosphate 3-phosphatidyltransferase (rxn10261), EC 2.7.8.5
   Glycerol-3-phosphate + CDP-1,2-diisotetradecanoylglycerol → CMP + Diisotetradecanoylphosphatidylglycerophosphate  (cytosol)

92. isopentadecanoyl-phosphatidate cytidylyltransferase (rxn10223), EC 2.7.7.41
   CTP + 1,2-diisopentadecanoyl-sn-glycerol 3-phosphate ⇌ PPi + CDP-1,2-diisopentadecanoylglycerol  (cytosol)

93. isopentadecanoyl-CDPdiacylglycerol:sn-glycerol-3-phosphate 3-phosphatidyltransferase (rxn10262), EC 2.7.8.5
   Glycerol-3-phosphate + CDP-1,2-diisopentadecanoylglycerol → CMP + Diisopentadecanoylphosphatidylglycerophosphate  (cytosol)

94. anteisopentadecanoyl-phosphatidate cytidylyltransferase (rxn10224), EC 2.7.7.41
   CTP + 1,2-dianteisopentadecanoyl-sn-glycerol 3-phosphate ⇌ PPi + CDP-1,2-dianteisopentadecanoylglycerol  (cytosol)

95. anteisopentadecanoyl-CDPdiacylglycerol:sn-glycerol-3-phosphate 3-phosphatidyltransferase (rxn10263), EC 2.7.8.5
   Glycerol-3-phosphate + CDP-1,2-dianteisopentadecanoylglycerol → CMP + Dianteisopentadecanoylphosphatidylglycerophosphate  (cytosol)

96. isohexadecanoyl-phosphatidate cytidylyltransferase (rxn10225), EC 2.7.7.41
   CTP + 1,2-diisohexadecanoyl-sn-glycerol 3-phosphate ⇌ PPi + CDP-1,2-diisohexadecanoylglycerol  (cytosol)

97. isohexadecanoyl-CDPdiacylglycerol:sn-glycerol-3-phosphate 3-phosphatidyltransferase (rxn10264), EC 2.7.8.5
   Glycerol-3-phosphate + CDP-1,2-diisohexadecanoylglycerol → CMP + Diisohexadecanoylphosphatidylglycerophosphate  (cytosol)

98. D-Glucose-6-phosphate ketol-isomerase (rxn00558), EC 5.3.1.9
   D-glucose-6-phosphate ⇌ D-fructose-6-phosphate  (cytosol)

99. trans-1,2-dihydrobenzene-1,2-diol:NADP+ oxidoreductase (rxn00585), EC 1.3.1.20
   NADP + trans-1,2-Dihydrobenzene-1,2-diol → NADPH + H+ + Catechol  (cytosol)

100. 6-Phospho-beta-D-glucosyl-(1,4)-D-gluxose glucohydrolase (rxn00608), EC 3.2.1.86
   H2O + cellobiose 6-phoshate → D-Glucose + D-glucose-6-phosphate  (cytosol)

101. Amylomaltase (maltohexaose) (rxn08129), EC 2.4.1.25
   Maltose + Maltohexaose ⇌ D-Glucose + Maltoheptaose  (cytosol)

102. Glucokinase (rxn09502), EC 2.7.1.2
   ATP + D-Glucose → ADP + beta-D-Glucose 6-phosphate  (cytosol)

103. beta-glucosidase (methyl-alpha-D-glucoside) (rxn09978), EC 3.2.1.21
   H2O + alpha-Methyl-D-glucoside ⇌ D-Glucose + Methanol  (cytosol)

104. beta-glucosidase (rxn09979), EC 3.2.1.21
   H2O + beta-Methylglucoside ⇌ D-Glucose + Methanol  (cytosol)

105. Protein-L-glutamate-O4-methyl-ester acylhydrolase (rxn06196), EC 3.1.1.61
   H2O + Protein glutamate methyl ester ⇌ H+ + Methanol + Protein glutamate  (cytosol)

106. S-Adenosyl-L-methionine:protein-L-glutamate O-methyltransferase (rxn06195), EC 2.1.1.80
   S-Adenosyl-L-methionine + Protein glutamate → S-Adenosyl-homocysteine + Protein glutamate methyl ester  (cytosol)

107. rxn11511, EC 3.5.-.-
   H2O + Fructoselysine 6-phosphate ⇌ L-Lysine + D-glucose-6-phosphate  (cytosol)

108. Lysyl-tRNA synthetase (rxn08857), EC 6.1.1.6
   ATP + L-Lysine + H+ + tRNA(Lys) → PPi + AMP + L-Lysine-tRNA (Lys)  (cytosol)

109. Glycerophosphodiester glycerophosphohydrolase (rxn00622), EC 3.1.4.46
   H2O + Glycerophosphodiester → Alcohol + Glycerol-3-phosphate  (cytosol)

110. thiol-containing-reductant:hydroperoxide oxidoreductase (rxn12013), EC 1.11.1.15
   H2O + Alcohol + R-S-S-R → 2 RSH + ROOH  (cytosol)

111. thiol-containing-reductant:hydroperoxide oxidoreductase (rxn07199), EC 1.11.1.15
   2 RSH + ROOH ⇌ H2O + ROH + R-S-S-R  (cytosol)

112. G3POA_BS (rxn05269), EC 2.3.1.15
   Glycerol-3-phosphate + 0.1 Palmitoyl-CoA + 0.03 strcoa + 0.03 Myristoyl-CoA + 0.07 fa11coa + 0.17 fa12coa + 0.01 fa1coa + 0.2 fa3coa + 0.34 fa4coa + 0.05 fa6coa ⇌ CoA + 0.01 1ag3p_BS  (cytosol)

113. glycerol-3-phosphate O-acyltransferase (rxn10410), EC 2.3.1.15
   Glycerol-3-phosphate + 0.1 Palmitoyl-CoA + 0.03 strcoa + 0.03 Myristoyl-CoA + 0.07 Iso-C17:0 CoA + 0.17 Anteiso-C17:0 CoA + 0.01 Iso-C14:0 CoA + 0.2 Iso-C15:0 CoA + 0.34 Anteiso-C15:0 CoA + 0.05 Iso-C16:0 CoA ⇌ CoA + 0.01 1ag3p_BS  (cytosol)

114. glycerol-3-phosphate acyltransferase (C12:0) (rxn08546), EC 2.3.1.15
   Glycerol-3-phosphate + Dodecanoyl-ACP → ACP + 1-dodecanoyl-sn-glycerol 3-phosphate  (cytosol)

115. tetradecanoyl-ACP:[acyl-carrier-protein] transferase (rxn05457), EC 2.3.1.1
   CoA + Myristoyl-ACP ⇌ Myristoyl-CoA + ACP  (cytosol)

116. myristoyl-glycerol-3-phosphate O-acyltransferase (rxn10203), EC 2.3.1.15
   Glycerol-3-phosphate + Myristoyl-CoA → CoA + 1-tetradecanoyl-sn-glycerol 3-phosphate  (cytosol)

117. 1-tetradecanoyl-sn-glycerol 3-phosphate O-acyltransferase (n-C14:0) (rxn08084), EC 2.3.1.51
   Myristoyl-ACP + 1-tetradecanoyl-sn-glycerol 3-phosphate → ACP + 1,2-ditetradecanoyl-sn-glycerol 3-phosphate  (cytosol)

118. 1-tetradec-7-enoyl-sn-glycerol 3-phosphate O-acyltransferase (n-C14:1) (rxn08085), EC 2.3.1.51
   Tetradecenoyl-ACP + 1-tetradec-7-enoyl-sn-glycerol 3-phosphate ⇌ ACP + 1,2-ditetradec-7-enoyl-sn-glycerol 3-phosphate  (cytosol)

119. 1-octadec-7-enoyl-sn-glycerol 3-phosphate O-acyltransferase (n-C18:1) (rxn08089), EC 2.3.1.51
   Octadecenoyl-ACP + 1-octadec-11-enoyl-sn-glycerol 3-phosphate ⇌ ACP + 1,2-dioctadec-11-enoyl-sn-glycerol 3-phosphate  (cytosol)

120. glycerol-3-phosphate acyltransferase (C14:1) (rxn08548), EC 2.3.1.15
   Glycerol-3-phosphate + Tetradecenoyl-ACP ⇌ ACP + 1-tetradec-7-enoyl-sn-glycerol 3-phosphate  (cytosol)

121. glycerol-3-phosphate acyltransferase (C18:1) (rxn08552), EC 2.3.1.15
   Glycerol-3-phosphate + Octadecenoyl-ACP ⇌ ACP + 1-octadec-11-enoyl-sn-glycerol 3-phosphate  (cytosol)

122. Lysophospholipase L1 (2-acylglycerophosphotidate, n-C18:1) (periplasm) (rxn08802), EC 3.1.1.5
   H2O + 1-octadec-11-enoyl-sn-glycerol 3-phosphate → H+ + Glycerol-3-phosphate + octadecenoate  (cytosol)

123. glycerol-3-phosphate acyltransferase (C14:0) (rxn08547), EC 2.3.1.15
   Glycerol-3-phosphate + Myristoyl-ACP → ACP + 1-tetradecanoyl-sn-glycerol 3-phosphate  (cytosol)

124. Lysophospholipase L1 (2-acylglycerophosphotidate, n-C14:0) (periplasm) (rxn08797), EC 3.1.1.5
   H2O + 1-tetradecanoyl-sn-glycerol 3-phosphate → H+ + Glycerol-3-phosphate + Myristic acid  (cytosol)

125. glycerol-3-phosphate acyltransferase (C16:0) (rxn08549), EC 2.3.1.15
   Glycerol-3-phosphate + Palmitoyl-ACP → ACP + 1-hexadecanoyl-sn-glycerol 3-phosphate  (cytosol)

126. 1-hexadecanoyl-sn-glycerol 3-phosphate O-acyltransferase (n-C16:0) (rxn08086), EC 2.3.1.51
   Palmitoyl-ACP + 1-hexadecanoyl-sn-glycerol 3-phosphate → ACP + 1,2-dihexadecanoyl-sn-glycerol 3-phosphate  (cytosol)

127. Lysophospholipase L1 (2-acylglycerophosphotidate, n-C16:0) (periplasm) (rxn08799), EC 3.1.1.5
   H2O + 1-hexadecanoyl-sn-glycerol 3-phosphate → H+ + Glycerol-3-phosphate + Palmitate  (cytosol)

128. glycerol-3-phosphate acyltransferase (C16:1) (rxn08550), EC 2.3.1.15
   Glycerol-3-phosphate + Hexadecenoyl-ACP → ACP + 1-hexadec-9-enoyl-sn-glycerol 3-phosphate  (cytosol)

129. 1-hexadec-7-enoyl-sn-glycerol 3-phosphate O-acyltransferase (n-C16:1) (rxn08087), EC 2.3.1.51
   Hexadecenoyl-ACP + 1-hexadec-9-enoyl-sn-glycerol 3-phosphate → ACP + 1,2-dihexadec-9-enoyl-sn-glycerol 3-phosphate  (cytosol)

130. Lysophospholipase L1 (2-acylglycerophosphotidate, n-C16:1) (periplasm) (rxn08800), EC 3.1.1.5
   H2O + 1-hexadec-9-enoyl-sn-glycerol 3-phosphate → H+ + Glycerol-3-phosphate + hexadecenoate  (cytosol)

131. glycerol-3-phosphate acyltransferase (C18:0) (rxn08551), EC 2.3.1.15
   Glycerol-3-phosphate + Octadecanoyl-ACP → ACP + 1-octadecanoyl-sn-glycerol 3-phosphate  (cytosol)

132. 1-octadecanoyl-sn-glycerol 3-phosphate O-acyltransferase (n-C18:0) (rxn08088), EC 2.3.1.51
   Octadecanoyl-ACP + 1-octadecanoyl-sn-glycerol 3-phosphate → ACP + 1,2-dioctadecanoyl-sn-glycerol 3-phosphate  (cytosol)

133. Lysophospholipase L1 (2-acylglycerophosphotidate, n-C18:0) (periplasm) (rxn08801), EC 3.1.1.5
   H2O + 1-octadecanoyl-sn-glycerol 3-phosphate → H+ + Glycerol-3-phosphate + ocdca  (cytosol)

134. palmitoyl-glycerol-3-phosphate O-acyltransferase (rxn10202), EC 2.3.1.15
   Glycerol-3-phosphate + Palmitoyl-CoA → CoA + 1-hexadecanoyl-sn-glycerol 3-phosphate  (cytosol)

135. palmitoyl-1-acylglycerol-3-phosphate O-acyltransferase (rxn10211), EC 2.3.1.51
   Palmitoyl-CoA + 1-hexadecanoyl-sn-glycerol 3-phosphate → CoA + 1,2-dihexadecanoyl-sn-glycerol 3-phosphate  (cytosol)

136. isoheptadecanoyl-glycerol-3-phosphate O-acyltransferase (rxn10205), EC 2.3.1.15
   Glycerol-3-phosphate + fa11coa → CoA + 1-isoheptadecanoyl-sn-glycerol 3-phosphate  (cytosol)

137. isoheptadecanoyl-1-acylglycerol-3-phosphate O-acyltransferase (rxn10214), EC 2.3.1.51
   fa11coa + 1-isoheptadecanoyl-sn-glycerol 3-phosphate → CoA + 1,2-diisoheptadecanoyl-sn-glycerol 3-phosphate  (cytosol)

138. anteisoheptadecanoyl-glycerol-3-phosphate O-acyltransferase (rxn10206), EC 2.3.1.15
   Glycerol-3-phosphate + fa12coa → CoA + 1-anteisoheptadecanoyl-sn-glycerol 3-phosphate  (cytosol)

139. anteisoheptadecanoyl-1-acylglycerol-3-phosphate O-acyltransferase (rxn10215), EC 2.3.1.51
   fa12coa + 1-anteisoheptadecanoyl-sn-glycerol 3-phosphate → CoA + 1,2-dianteisoheptadecanoyl-sn-glycerol 3-phosphate  (cytosol)

140. isotetradecanoyl-glycerol-3-phosphate O-acyltransferase (rxn10207), EC 2.3.1.15
   Glycerol-3-phosphate + fa1coa → CoA + 1-isotetradecanoyl-sn-glycerol 3-phosphate  (cytosol)

141. isotetradecanoyl-1-acylglycerol-3-phosphate O-acyltransferase (rxn10216), EC 2.3.1.51
   fa1coa + 1-isotetradecanoyl-sn-glycerol 3-phosphate → CoA + 1,2-diisotetradecanoyl-sn-glycerol 3-phosphate  (cytosol)

142. isopentadecanoyl-glycerol-3-phosphate O-acyltransferase (rxn10208), EC 2.3.1.15
   Glycerol-3-phosphate + fa3coa → CoA + 1-isopentadecanoyl-sn-glycerol 3-phosphate  (cytosol)

143. isopentadecanoyl-1-acylglycerol-3-phosphate O-acyltransferase (rxn10217), EC 2.3.1.51
   fa3coa + 1-isopentadecanoyl-sn-glycerol 3-phosphate → CoA + 1,2-diisopentadecanoyl-sn-glycerol 3-phosphate  (cytosol)

144. anteisopentadecanoyl-glycerol-3-phosphate O-acyltransferase (rxn10209), EC 2.3.1.15
   Glycerol-3-phosphate + fa4coa → CoA + 1-anteisopentadecanoyl-sn-glycerol 3-phosphate  (cytosol)

145. anteisopentadecanoyl-1-acylglycerol-3-phosphate O-acyltransferase (rxn10218), EC 2.3.1.51
   fa4coa + 1-anteisopentadecanoyl-sn-glycerol 3-phosphate → CoA + 1,2-dianteisopentadecanoyl-sn-glycerol 3-phosphate  (cytosol)

146. isohexadecanoyl-glycerol-3-phosphate O-acyltransferase (rxn10210), EC 2.3.1.15
   Glycerol-3-phosphate + fa6coa → CoA + 1-isohexadecanoyl-sn-glycerol 3-phosphate  (cytosol)